# Phosphotransferase system (PTS) - Pseudomonas izuensis
KEGG pathway piz02060
Organism: Pseudomonas izuensis (Prokaryotes > Bacteria > other Gammaproteobacteria > Pseudomonas)
Derived from the reference map by orthology, which does not show that the pathway is active here.
Class: Environmental Information Processing > Membrane transport

[Interactions and regulation (reference wiring, genes placed by orthology)]
* ptsP activates LAB08_R07230 [fruA] by phosphorylation.
* pfkB is linked to beta-D-Fructose 1,6-bisphosphate (relation type not given).
* ptsP activates LAB08_R07780 [ptsO] by phosphorylation.
* LAB08_R07780 [ptsO] activates ptsN by phosphorylation.
* Nitrogen is linked to ptsN (relation type not given).

[Genes]
* ptsP (LAB08_R07210): phosphoenolpyruvate--protein phosphotransferase [K23993; EC 2.7.3.9, 2.7.1.202]
* LAB08_R07230: PTS fructose-like transporter subunit IIB [K02770; EC 2.7.1.202]
* pfkB (LAB08_R07220): 1-phosphofructokinase [K00882; EC 2.7.1.56]
* ptsP (LAB08_R57640): phosphoenolpyruvate--protein phosphotransferase [K08484; EC 2.7.3.9]
* LAB08_R07780: HPr family phosphocarrier protein [K08485]
* ptsN (LAB08_R07800): PTS IIA-like nitrogen regulatory protein PtsN [K02806; EC 2.7.1.-]
